Pyridoxal 5'-phosphate salvage in Tabanus bromius

Class: Cofactor metabolism. Proteins placed by automatic annotation (unreviewed entries).

Sub-pathway: pyridoxal 5'-phosphate from pyridoxal
Step 1 of 1: pyridoxal kinase (EC 2.7.1.35). Genes: A0A0K8TTC1
  pyridoxal + ATP = pyridoxal 5'-phosphate + ADP + H(+) [RHEA:10224]
  pyridoxamine + ATP = pyridoxamine 5'-phosphate + ADP + H(+) [RHEA:25104]
  pyridoxine + ATP = pyridoxine 5'-phosphate + ADP + H(+) [RHEA:25108]

Not placed at a step:
Other members. Genes: A0A0K8TMH7, A0A0K8TP87
